Glycolysis / Gluconeogenesis in Sulfurovum riftiae 1812E
Subsystem of EMBL GEMs Sulfurovum riftiae 1812E, a genome-scale metabolic model of Sulfurovum riftiae 1812E. It holds 15 reactions and 14 genes.
The model file names no subsystems; reactions are grouped by the subsystem or pathway that their identifiers have in BiGG, VMH, KEGG or MetaCyc, so a group may be only a fragment of its pathway.

1. Alcohol dehydrogenase (ethanol, NADP) (ALCD2y), EC 1.1.1.1, 1.1.1.184, 1.1.1.2
   Ethanol + NADP+ <=> Acetaldehyde + H+ + NADPH  (cytosol)
   Genes: WP_082792009.1

2. Enolase (ENO), EC 4.2.1.11
   D-Glycerate 2-phosphate <=> H2O + Phosphoenolpyruvate  (cytosol)
   Genes: WP_067329244.1

3. Pyruvate kinase (PYK), EC 2.7.1.40
   ADP + H+ + Phosphoenolpyruvate => ATP + Pyruvate  (cytosol)
   Genes: WP_067329322.1

4. Pyruvate-ferredoxin oxidoreductase (POR_syn), EC 1.2.7.1, 1.2.7.11
   CoA + Pyruvate + 2 Oxidized ferredoxin => Acetyl-CoA + CO2 + H+ + 2 Reduced ferredoxin  (cytosol)

5. Phosphoenolpyruvate synthase (PPS), EC 2.7.9.2
   ATP + H2O + Pyruvate => AMP + 2 H+ + Phosphoenolpyruvate + Phosphate  (cytosol)
   Genes: WP_067332224.1

6. Glucose-6-phosphate isomerase (PGI), EC 5.3.1.9
   D-Glucose 6-phosphate <=> D-Fructose 6-phosphate  (cytosol)
   Genes: WP_067331175.1

7. Fructose 6-phosphate aldolase (F6PA), EC 4.1.2
   D-Fructose 6-phosphate <=> Dihydroxyacetone + Glyceraldehyde 3-phosphate  (cytosol)

8. Fructose-bisphosphate aldolase (FBA), EC 4.1.2.13
   D-Fructose 1,6-bisphosphate <=> Dihydroxyacetone phosphate + Glyceraldehyde 3-phosphate  (cytosol)
   Genes: WP_067328155.1 or WP_067332230.1

9. Triose-phosphate isomerase (TPI), EC 5.3.1.1
   Dihydroxyacetone phosphate <=> Glyceraldehyde 3-phosphate  (cytosol)
   Genes: WP_067331501.1

10. Glyceraldehyde-3-phosphate dehydrogenase (GAPD), EC 1.2.1.59
   Glyceraldehyde 3-phosphate + NAD+ + Phosphate <=> 3-Phospho-D-glyceroyl phosphate + H+ + NADH  (cytosol)
   Genes: WP_067331496.1 or WP_082792042.1

11. Glyceraldehyde-3-phosphate dehydrogenase (NAD(P)+) (phosphorylating) (GAPDi_nadp), EC 1.2.1.59
   3-Phospho-D-glyceroyl phosphate + H+ + NADPH => Glyceraldehyde 3-phosphate + NADP+ + Phosphate  (cytosol)
   Genes: WP_082792042.1

12. Phosphoglycerate kinase (PGK), EC 2.7.2.3
   3-Phospho-D-glycerate + ATP <=> 3-Phospho-D-glyceroyl phosphate + ADP  (cytosol)
   Genes: WP_067331497.1

13. Phosphofructokinase (PFK), EC 2.7.1.11
   ATP + D-Fructose 6-phosphate => ADP + D-Fructose 1,6-bisphosphate + H+  (cytosol)
   Genes: WP_067329028.1

14. Fructose-bisphosphatase (FBP), EC 3.1.3.11
   D-Fructose 1,6-bisphosphate + H2O => D-Fructose 6-phosphate + Phosphate  (cytosol)
   Genes: WP_067329625.1

15. Phosphoglycerate mutase (PGM), EC 5.4.2.12
   D-Glycerate 2-phosphate <=> 3-Phospho-D-glycerate  (cytosol)
   Genes: WP_067331523.1

Genes: WP_082792009.1, WP_067329244.1, WP_067328155.1, WP_067332230.1, WP_067329625.1, WP_067331496.1, WP_082792042.1, WP_067329028.1, WP_067331175.1, WP_067331497.1, WP_067331523.1, WP_067332224.1, WP_067329322.1, WP_067331501.1